# Ribosome biogenesis in eukaryotes - Candidatus Nanopelagicus abundans
KEGG pathway nab03008
Organism: Candidatus Nanopelagicus abundans (Prokaryotes > Bacteria > Actinomycetota > Nanopelagicus)
The steps and any description are KEGG's general ones. This genome's genes are matched to them by orthology.
Only part of this genome's gene assignments is listed here.
Class: Genetic Information Processing > Translation

Ribosomes are the cellular factories responsible for making proteins. In eukaryotes, ribosome biogenesis involves the production and correct assembly of four rRNAs and about 80 ribosomal proteins. It requires hundreds of factors not present in the mature particle. In the absence of these proteins, ribosome biogenesis is stalled and cell growth is terminated even under optimal growth conditions. The primary pre-rRNA transcript is assembled into the 90S pre-ribosome, which contains both 40S and 60S assembly factors. Within this complex, the pre-rRNA is cleaved. pre-60S ribosomes are subjected to several sequential processing steps in the nucleoplasm involving numerous assembly intermediates before it is exported to the cytoplasm and matured into the 60S ribosomal subunit. The pre-40S ribosome is matured to the small ribosomal subunit in the cytoplasm by cleavage.

## Genes
  B1sIIB91_03760: ribonuclease III [K03685; EC 3.1.26.3]
